# Fructose and mannose metabolism - Shewanella mesophila
KEGG pathway smes00051
Organism: Shewanella mesophila (Prokaryotes > Bacteria > other Gammaproteobacteria > Shewanella)
Derived from the reference map by orthology, which does not show that the pathway is active here.
Only part of this genome's gene assignments is listed here.
Class: Metabolism > Carbohydrate metabolism

[Reactions]
* D-Mannose 6-phosphate <=> D-Mannose 1-phosphate (R01818, EC 5.4.2.8). Catalysed by phosphomannomutase: K0I73_06615.
* D-Fructose => D-Fructose 6-phosphate. ATP + D-Fructose <=> ADP + D-Fructose 6-phosphate (R00760, EC 2.7.1.4). Catalysed by fructokinase: K0I73_06455, mak (K0I73_12115).
* D-Fructose 1,6-bisphosphate => D-Fructose 6-phosphate. D-Fructose 1,6-bisphosphate + H2O <=> D-Fructose 6-phosphate + Orthophosphate (R00762, EC 3.1.3.11). Catalysed by fructose-1,6-bisphosphatase I: K0I73_15240.
* D-Fructose 1,6-bisphosphate <=> D-Glyceraldehyde 3-phosphate. D-Fructose 1,6-bisphosphate <=> Glycerone phosphate + D-Glyceraldehyde 3-phosphate (R01068, EC 4.1.2.13). Catalysed by fructose-bisphosphate aldolase, class II: fba (K0I73_15580).
* D-Glyceraldehyde 3-phosphate <=> Glycerone phosphate (R01015, EC 5.3.1.1). Catalysed by triosephosphate isomerase (TIM): tpiA (K0I73_05280).
* D-Fructose 1-phosphate <=> Glycerone phosphate + D-Glyceraldehyde (R02568, EC 4.1.2.13). Catalysed by fructose-bisphosphate aldolase, class II: fba.
* D-Mannitol 1-phosphate <=> Mannitol. D-Mannitol 1-phosphate + H2O <=> Mannitol + Orthophosphate (R02167, EC 3.1.3.22). Catalysed by mannitol-1-/sugar-/sorbitol-6-/2-deoxyglucose-6-phosphatase: hxpB (K0I73_02225).
